Pantothenate/CoA biosynthesis in Nitrobacter hamburgensis X14

Genome GCF_000013885.1 (Alphaproteobacteria); 8 of 13 orthologous groups present.

- PanB, Ketopantoate hydroxymethyltransferase (COG0413; EC 2.1.2.11): NHAM_RS08595 (WP_011510182.1, 275 aa)
- PanE, Ketopantoate reductase (COG1893; EC 1.1.1.169): NHAM_RS00935 (WP_011508793.1, 306 aa)
- GadA, Aspartate 1-decarboxylase (COG0076; EC 4.1.1.11): NHAM_RS06815 (WP_011509850.1, 497 aa)
- PanC, Pantothenate synthetase (pantoate--beta-alanine ligase, AMP-forming) (COG0414; EC 6.3.2.1): NHAM_RS12370 (WP_011510886.1, 283 aa)
- CoaA, Pantothenate kinase (COG1072; EC 2.7.1.33): NHAM_RS00640 (WP_011508736.1, 318 aa)
- CoaBC, Phosphopantothenoylcysteine synthetase (COG0452; EC 4.1.1.36;EC 6.3.2.5): NHAM_RS00250 (WP_011508659.1, 479 aa)
- CoaD, Phosphopantetheine adenylyltransferase (COG0669; EC 2.7.7.3): NHAM_RS09025 (WP_011510262.1, 165 aa)
- CoaE, Dephospho-CoA kinase (COG0237; EC 2.7.1.24): NHAM_RS00570 (WP_011508722.1, 199 aa), NHAM_RS04100 (WP_011509370.1, 522 aa)
Not found in this genome: PanD (COG0853), aPPS (COG1701), PanK (COG5146), PoK (COG1829), CAB4 (COG1019)
